alpha-Linolenic acid metabolism in unclassified Saccharopolyspora (metagenomic species pangenome msp_1818)
Subsystem of Gut microbiome atlas model msp_1818, a genome-scale metabolic model of unclassified Saccharopolyspora (metagenomic species pangenome msp_1818). It holds 16 reactions.
The model file names no subsystems; reactions are grouped by the subsystem or pathway that their identifiers have in BiGG, VMH, KEGG or MetaCyc, so a group may be only a fragment of its pathway.

- H2O + 12,13(S)-EOT => 13(S)-HPOT in the cytosol. (9Z,11E,14Z)-(13S)-hydroperoxyoctadeca-9,11,14-trienoate (EC 4.2.1.92), no gene assigned.
- O2 + Linolenate => 9(S)-HPOT in the cytosol. rxn07654 (EC 1.13.11.12), no gene assigned.
- H2O + 9,10-EOT => 9(S)-HPOT in the cytosol. rxn07655 (EC 4.2.1.92), no gene assigned.
- O2 + Linolenate => 13(S)-HPOT in the cytosol. rxn07659 (EC 1.13.11.12), no gene assigned.
- FADH2 + trans-2-Enoyl-OPC8-CoA => FAD + OPC8-CoA in the cytosol. rxn07678 (EC 1.3.3.6), no gene assigned.
- H2O + trans-2-Enoyl-OPC8-CoA => 3-Hydroxy-OPC8-CoA in the cytosol. rxn07679 (EC 4.2.1.17, 4.2.1.74), no gene assigned.
- NADH + H+ + 3-Oxo-OPC8-CoA => NAD + 3-Hydroxy-OPC8-CoA in the cytosol. rxn07680 (EC 1.1.1.35, 1.1.1.211), no gene assigned.
- CoA + 3-Oxo-OPC8-CoA => Acetyl-CoA + OPC6-CoA in the cytosol. rxn07681 (EC 2.3.1.16), no gene assigned.
- FADH2 + trans-2-Enoyl-OPC6-CoA => FAD + OPC6-CoA in the cytosol. rxn07682 (EC 1.3.3.6), no gene assigned.
- H2O + trans-2-Enoyl-OPC6-CoA => 3-Hydroxy-OPC6-CoA in the cytosol. rxn07683 (EC 4.2.1.17, 4.2.1.74), no gene assigned.
- NADH + H+ + 3-Oxo-OPC6-CoA => NAD + 3-Hydroxy-OPC6-CoA in the cytosol. rxn07684 (EC 1.1.1.35, 1.1.1.211), no gene assigned.
- CoA + 3-Oxo-OPC6-CoA => Acetyl-CoA + OPC4-CoA in the cytosol. rxn07685 (EC 2.3.1.16), no gene assigned.
- FADH2 + trans-2-Enoyl-OPC4-CoA => FAD + OPC4-CoA in the cytosol. rxn07686 (EC 1.3.3.6), no gene assigned.
- H2O + trans-2-Enoyl-OPC4-CoA => 3-Hydroxy-OPC4-CoA in the cytosol. rxn07687 (EC 4.2.1.17, 4.2.1.74), no gene assigned.
- NADH + H+ + 3-Oxo-OPC4-CoA => NAD + 3-Hydroxy-OPC4-CoA in the cytosol. rxn07688 (EC 1.1.1.35, 1.1.1.211), no gene assigned.
- CoA + 3-Oxo-OPC4-CoA => Acetyl-CoA + (+)-7-Isojasmonic acid CoA in the cytosol. rxn07689 (EC 2.3.1.16), no gene assigned.